MapMan bin: Protein homeostasis > ubiquitin-proteasome system > ubiquitin-fold protein conjugation > Cullin-based ubiquitylation complexes > CUL3-BTB E3 ubiquitin ligase complexes > BTB/POZ substrate adaptor activities > substate adaptor (FBL)
Species: Brachypodium distachyon
Database: MapMan bin assignment (PLAZA 5.0)
Identifier: 19.2.2.8.2.2.3
Parent bin: Protein homeostasis > ubiquitin-proteasome system > ubiquitin-fold protein conjugation > Cullin-based ubiquitylation complexes > CUL3-BTB E3 ubiquitin ligase complexes > BTB/POZ substrate adaptor activities

Genes assigned to this bin (1):
- LOC100837173 (BTB/POZ domain-containing protein FBL11)
